Galactose metabolism in Bifidobacterium criceti

Class: Carbohydrate metabolism. Proteins placed by automatic annotation (unreviewed entries).

Member: UDP-glucose 4-epimerase (EC 5.1.3.2). Genes: B1526_0557 (A0A2A2EHC0)
  UDP-alpha-D-glucose = UDP-alpha-D-galactose [RHEA:22168]
Other members. Genes: B1526_0138 (A0A2A2EJ42)
